Organism: Solanum lycopersicum
Source: MapMan bin assignment (PLAZA 5.0)

Genes assigned to this bin (2):
- LOC101268198 (uncharacterized LOC101268198)
- LOC101254340 (intermediate cleaving peptidase 55, mitochondrial)

MapMan bin: Protein modification > targeting peptide maturation > mitochondrion > preprotein processing peptidase (ICP55)
Identifier: 18.11.2.3
Parent bin: Protein modification > targeting peptide maturation > mitochondrion
